A KEGG organism pathway
Organism: Sphingomonas psychrotolerans (Prokaryotes > Bacteria > Alphaproteobacteria > Sphingomonas)
The steps and any description are KEGG's general ones. This genome's genes are matched to them by orthology.

Reaction sequence 1:
1) UDP-glucose => UDP-glucuronate. UDP-glucose + H2O + 2 NAD+ <=> UDP-glucuronate + 2 NADH + 2 H+ (R00286, EC 1.1.1.22). Catalysed by UDPglucose 6-dehydrogenase: CVN68_00360, CVN68_21780.
2) UDP-glucuronate <=> UDP-D-galacturonate (R01385, EC 5.1.3.6). Catalysed by UDP-glucuronate 4-epimerase: CVN68_22015.

Further reactions:
* beta-D-Glucuronoside => D-Glucuronate. H2O + beta-D-Glucuronoside <=> D-Glucuronate + Alcohol (R01478, EC 3.2.1.31). Catalysed by beta-glucuronidase: CVN68_18110.
* L-Gulonate <=> L-Gulono-1,4-lactone. L-Gulono-1,4-lactone + H2O <=> L-Gulonate (R02933, EC 3.1.1.17). Catalysed by gluconolactonase: CVN68_18590.
* L-Galactose => L-Galactono-1,4-lactone. L-Galactose + NAD+ <=> L-Galactono-1,4-lactone + NADH + H+ (R07675, EC 1.1.1.122). Catalysed by D-threo-aldose 1-dehydrogenase: CVN68_01380, CVN68_16995.
* D-Glucuronolactone <=> D-Glucarate. D-Glucuronolactone + NAD+ + 2 H2O <=> D-Glucarate + NADH + H+ (R02957, EC 1.2.1.3). Catalysed by aldehyde dehydrogenase (NAD+): CVN68_10120, CVN68_17340.
* 5-Dehydro-4-deoxy-D-glucarate <=> 2,5-Dioxopentanoate. 5-Dehydro-4-deoxy-D-glucarate <=> 2,5-Dioxopentanoate + H2O + CO2 (R02279, EC 4.2.1.41). Catalysed by 5-dehydro-4-deoxyglucarate dehydratase: kdgD (CVN68_20440).
* 2,5-Dioxopentanoate <=> 2-Oxoglutarate. 2,5-Dioxopentanoate + NADP+ + H2O <=> 2-Oxoglutarate + NADPH + H+ (R00264, EC 1.2.1.26, 1.2.1.3). Catalysed by aldehyde dehydrogenase (NAD+): CVN68_10120, CVN68_17340; 2,5-dioxopentanoate dehydrogenase: CVN68_16055.
* D-Galactaro-1,4-lactone <=> 5-Dehydro-4-deoxy-D-glucarate (R10847, EC 5.5.1.27). Catalysed by D-galactarolactone cycloisomerase: CVN68_11675.
* L-Arabinose <=> L-Arabinono-1,4-lactone. L-Arabinose + NAD+ <=> L-Arabinono-1,4-lactone + NADH + H+ (R01757, EC 1.1.1.376). Catalysed by L-arabinose 1-dehydrogenase: CVN68_10740.
* L-Arabinose <=> L-Arabinono-1,4-lactone. L-Arabinose + NADP+ <=> L-Arabinono-1,4-lactone + NADPH + H+ (R10787, EC 1.1.1.376). Catalysed by L-arabinose 1-dehydrogenase: CVN68_10740.

Compounds on the reference map, across all species:
Pyruvate; 2-Oxoglutarate; UDP-glucose; Ascorbate; GDP-mannose; myo-Inositol; UDP-glucuronate; D-Glucuronate; D-Arabinose; D-Xylulose 5-phosphate; L-Arabinose; D-Galacturonate; 2,5-Dioxopentanoate; L-Arabinonate; D-Tagaturonate; UDP-D-galacturonate; 3-Dehydro-L-gulonate; D-Arabinono-1,4-lactone; 5-Dehydro-4-deoxy-D-glucarate; 2-Dehydro-3-deoxy-L-arabinonate; L-Gulonate; D-Glucarate; D-Arabinonate; D-Galactarate; L-Gulono-1,4-lactone; Monodehydroascorbate; L-Ribulose 5-phosphate; L-Arabinono-1,4-lactone; L-Galactono-1,4-lactone; 2-Hydroxy-3-oxopropanoate; Threonate; L-Galactose; GDP-L-galactose; D-Glucuronolactone; beta-D-Glucuronoside; 3-Dehydro-L-threonate; L-xylo-Hexulonolactone; L-Xylulose 5-phosphate; 2-Dehydro-3-deoxy-D-xylonate; 2-Dehydro-3-deoxy-D-glucarate; 1-Phospho-alpha-D-galacturonate; (4R,5S)-4,5,6-Trihydroxy-2,3-dioxohexanoate; D-Glucuronate 1-phosphate; L-Xylonate; L-Lyxonate; Dehydroascorbate; Dehydro-D-arabinono-1,4-lactone; 3-Dehydro-L-gulonate 6-phosphate; L-Gulose; L-Gulose 1-phosphate; GDP-L-gulose; beta-L-Galactose 1-phosphate; L-Galactonate; L-Ascorbate 6-phosphate; D-Galactaro-1,5-lactone; D-Galactaro-1,4-lactone; L-Galactono-1,5-lactone

This pathway is Ascorbate and aldarate metabolism - Sphingomonas psychrotolerans.
KEGG pathway sphc00053
Class: Metabolism > Carbohydrate metabolism

Modules complete in this genome:
* UDP-GlcA/GalA biosynthesis, UDP-Glc => UDP-GlcA => UDP-GalA (M00999)

Related pathways:
* Citrate cycle (TCA cycle); Pentose and glucuronate interconversions; Fructose and mannose metabolism; Amino sugar and nucleotide sugar metabolism; Glyoxylate and dicarboxylate metabolism
